Phytohormone action > signalling peptides > CRP (cysteine-rich-peptide) category
Triticum aestivum, MapMan bin assignment (PLAZA 5.0)

Identifier: 11.10.2
Parent bin: Phytohormone action > signalling peptides
Child terms with annotated genes: Phytohormone action > signalling peptides > CRP (cysteine-rich-peptide) category > GASA/GAST-peptide activity (37); Phytohormone action > signalling peptides > CRP (cysteine-rich-peptide) category > STIG1-peptide activity (14); Phytohormone action > signalling peptides > CRP (cysteine-rich-peptide) category > EPF/EPFL-peptide activity (47); Phytohormone action > signalling peptides > CRP (cysteine-rich-peptide) category > RALF/RALFL-peptide activity (110); Phytohormone action > signalling peptides > CRP (cysteine-rich-peptide) category > EC1-peptide activity (11)

Phytohormone action > signalling peptides > CRP (cysteine-rich-peptide) category > GASA/GAST-peptide activity (37):
- LOC123107863 (peamaclein)
- LOC100286393 (gibberellin-regulated protein 5)
- LOC123185543 (snakin-2-like)
- LOC123142251 (cypmaclein)
- LOC123170179 (gibberellin-regulated protein 11)
- TraesCS6A03G1031300
- LOC123124866 (gibberellin-regulated protein 12)
- TraesCS1A03G0921000
- LOC123168912 (gibberellin-regulated protein 9)
- LOC123117017 (peamaclein)
- LOC123049475 (snakin-2-like)
- LOC123165896 (gibberellin-regulated protein 5)
- LOC123107104 (gibberellin-regulated protein 12)
- TraesCS1A03G0921100
- LOC123041499 (snakin-2)
- TraesCS2A03G0017500
- LOC123162504 (gibberellin-regulated protein 2)
- LOC123098041 (gibberellin-regulated protein 12-like)
- LOC123185588 (snakin-2)
- LOC123122916 (peamaclein)
- LOC123157369 (gibberellin-regulated protein 5)
- TraesCS2B03G0509600
- LOC123094484 (peamaclein)
- LOC123122917 (peamaclein)
- LOC123113400 (peamaclein)
- TraesCS2D03G0017200
- LOC123099579 (peamaclein)
- LOC123135238 (cypmaclein)
- LOC123170188 (cypmaclein)
- TraesCS2B03G0029100
- LOC123116233 (gibberellin-regulated protein 12)
- LOC123148772 (cypmaclein)
- TraesCS1D03G0904800
- LOC123107864 (peamaclein)
- LOC123105108 (peamaclein)
- LOC123049062 (peamaclein)
- TraesCS2B03G0028100

Phytohormone action > signalling peptides > CRP (cysteine-rich-peptide) category > STIG1-peptide activity (14):
- LOC123058213 (protein STIG1-like)
- LOC123065283 (stigma-specific STIG1-like protein 4)
- LOC123074407 (stigma-specific STIG1-like protein 4)
- TraesCS1A03G0795000
- TraesCS6A03G0742400
- TraesCS6A03G0742500
- TraesCS6A03G0742600
- TraesCS6B03G0880500
- TraesCS6B03G0880600
- TraesCS6B03G0880700
- TraesCS6B03G1088000
- TraesCS6D03G0624700
- TraesCS6D03G0625100
- TraesCS6D03G0775300

Phytohormone action > signalling peptides > CRP (cysteine-rich-peptide) category > EPF/EPFL-peptide activity (47):
LOC123156002, LOC123087017, LOC123106334, LOC123094151, LOC123079595, LOC123171064, TraesCS6B03G0979400, LOC123155827, LOC123145730, LOC123141839, LOC123131010, LOC123149012, LOC123095973, LOC123185563, LOC123100262, LOC123099364, LOC123082452, LOC123045946, LOC123163639, TraesCS3A03G0827400, LOC123080250, LOC123164349, LOC123186415, LOC123088202, LOC123050449,
LOC123124103, TraesCS3D03G0222400, TraesCS3B03G0287700, LOC123128607, LOC123095217, LOC123053517, LOC123081604, LOC123189683, LOC123094230, LOC123053811, LOC123185377, LOC123071937, LOC123163802, LOC123063040, LOC123071240, LOC123042514, LOC123090942, LOC123138480, LOC123154641, LOC123147835, LOC123041481, LOC123049258

Phytohormone action > signalling peptides > CRP (cysteine-rich-peptide) category > RALF/RALFL-peptide activity (110):
- TraesCS2D03G0812300
- LOC123188759 (probable receptor-like protein kinase At1g30570)
- LOC123099917 (protein RALF-like 33)
- LOC123096886 (protein RALF-like 22)
- LOC123122391 (receptor-like protein kinase FERONIA)
- LOC123119708 (receptor-like protein kinase FERONIA)
- LOC123104613 (receptor-like protein kinase FERONIA)
- LOC123185666 (GPI-anchored protein LLG1)
- LOC123068013 (receptor-like protein kinase FERONIA)
- LOC123110070 (receptor-like protein kinase HERK 1)
- LOC123179925 (rapid alkalinization factor-like)
- LOC123162839 (receptor-like protein kinase HERK 1)
- LOC123078030 (receptor-like protein kinase ANXUR1)
- TraesCS5B03G0034100
- LOC123179967 (protein RALF-like 22)
- LOC123167297 (probable receptor-like protein kinase At4g39110)
- LOC123147844 (receptor-like protein kinase HERK 1)
- LOC123129386 (receptor-like protein kinase FERONIA)
- LOC123105100 (probable receptor-like protein kinase At5g61350)
- LOC123097556 (receptor-like protein kinase FERONIA)
- LOC123054590 (probable receptor-like protein kinase At1g30570)
- LOC123065125 (rapid alkalinization factor-like)
- LOC123069119 (receptor-like protein kinase HERK 1)
- TraesCS3D03G1099100
- LOC123050660 (protein RALF-like 1)
- LOC123058092 (rapid alkalinization factor)
- LOC123060561 (receptor-like protein kinase HERK 1)
- LOC123059140 (rapid alkalinization factor-like)
- LOC123094117 (receptor-like protein kinase ANXUR1)
- LOC123083346 (probable receptor-like protein kinase At4g39110)
- LOC123117009 (probable receptor-like protein kinase At5g61350)
- LOC123041599 (uncharacterized LOC123041599)
- LOC123075382 (rapid alkalinization factor)
- LOC123049139 (GPI-anchored protein LLG1)
- LOC123092221 (receptor-like protein kinase FERONIA)
- LOC123095575 (receptor-like protein kinase FERONIA)
- LOC123066708 (GPI-anchored protein LLG1)
- LOC123128443 (uncharacterized LOC123128443)
- LOC123041144 (GPI-anchored protein LLG1)
- LOC123142129 (protein RALF-like 33)
- LOC123145326 (GPI-anchored protein LLG1)
- LOC123186587 (rapid alkalinization factor 23-like)
- LOC123074434 (rapid alkalinization factor)
- LOC123094132 (receptor-like protein kinase FERONIA)
- LOC123075720 (GPI-anchored protein LLG1)
- LOC123072632 (receptor-like protein kinase FERONIA)
- TraesCS3B03G0494000
- LOC123089653 (probable receptor-like protein kinase At5g24010)
- LOC123184948 (protein RALF-like 33)
- LOC123058128 (protein RALF-like 9)
- LOC123046738 (probable receptor-like protein kinase At1g30570)
- LOC123085498 (receptor-like protein kinase HERK 1)
- TraesCS2B03G1487800
- LOC123039254 (receptor-like protein kinase HERK 1)
- LOC123068601 (receptor-like protein kinase FERONIA)
- LOC123125575 (probable receptor-like protein kinase At5g61350)
- LOC123098994 (probable receptor-like protein kinase At5g24010)
- LOC123060948 (receptor-like protein kinase ANXUR1)
- LOC123110802 (rapid alkalinization factor)
- LOC123069572 (rapid alkalinization factor)
- TraesCS4D03G0496700
- LOC123052957 (receptor-like protein kinase FERONIA)
- LOC123075717 (GPI-anchored protein LLG1)
- LOC123077736 (protein RALF-like 9)
- LOC123182782 (rapid alkalinization factor)
- LOC123093758 (probable receptor-like protein kinase At5g24010)
- LOC123060130 (receptor-like protein kinase FERONIA)
- LOC123092545 (receptor-like protein kinase HERK 1)
- LOC123066707 (GPI-anchored protein LLG1)
- LOC123075801 (receptor-like protein kinase FERONIA)
- TraesCS2B03G1548500
- LOC123077650 (receptor-like protein kinase HERK 1)
- LOC123185141 (GPI-anchored protein LLG1)
- LOC123138063 (GPI-anchored protein LLG1)
- TraesCS3B03G0200800
- LOC123112885 (receptor-like protein kinase FERONIA)
- LOC123044999 (probable receptor-like protein kinase At1g30570)
- LOC123040935 (protein RALF-like 33)
- LOC123048736 (rapid alkalinization factor-like)
- LOC123052871 (probable receptor-like protein kinase At1g30570)
- LOC123105933 (probable receptor-like protein kinase At5g24010)
- LOC123169156 (receptor-like protein kinase HERK 1)
- LOC123066332 (rapid alkalinization factor-like)
- LOC123058245 (rapid alkalinization factor)
- LOC123120907 (receptor-like protein kinase FERONIA)
- LOC123181751 (receptor-like protein kinase FERONIA)
- LOC123119800 (rapid alkalinization factor)
- LOC123150886 (probable receptor-like protein kinase At4g39110)
- LOC123077135 (receptor-like protein kinase FERONIA)
- LOC123190455 (probable receptor-like protein kinase At1g30570)
- LOC123085782 (receptor-like protein kinase FERONIA)
- TraesCS3B03G0277500
- TraesCS2B03G0218400
- LOC123054902 (probable receptor-like protein kinase At5g24010)
- LOC123187296 (receptor-like protein kinase THESEUS 1)
- LOC123084667 (receptor-like protein kinase ANXUR1)
- LOC123077136 (receptor-like protein kinase FERONIA)
- LOC123059411 (GPI-anchored protein LLG1)
- LOC123102618 (rapid alkalinization factor)
- TraesCS5D03G1016400
- LOC123047081 (probable receptor-like protein kinase At5g24010)
- LOC123099282 (receptor-like protein kinase ANXUR1)
- LOC123076601 (GPI-anchored protein LLG1-like)
- LOC123048955 (protein RALF-like 33)
- LOC123128227 (GPI-anchored protein LLG1)
- LOC123066718 (GPI-anchored protein LLG1-like)
- LOC123069216 (protein RALF-like 9)
- TraesCS2A03G0235500
- LOC123113944 (receptor-like protein kinase HERK 1)
- TraesCS1D03G0263500

Phytohormone action > signalling peptides > CRP (cysteine-rich-peptide) category > EC1-peptide activity (11):
LOC123081864, LOC123082141, LOC123094907, LOC123096728, LOC123147492, LOC123154443, LOC123155723, LOC123156286, LOC123163931, LOC123169684, TraesCS4B03G0254700
